# Citrate cycle (TCA cycle) - Cellulomonas xiejunii
KEGG pathway cxie00020
Organism: Cellulomonas xiejunii (Prokaryotes > Bacteria > Actinomycetota > Cellulomonas)
The steps and any description are KEGG's general ones. This genome's genes are matched to them by orthology.
Class: Metabolism > Carbohydrate metabolism

[Citrate cycle (TCA cycle, Krebs cycle) (module M00009, complete in this genome)]
(1) Acetyl-CoA + Oxaloacetate <=> Citrate. Citrate + CoA <=> Acetyl-CoA + H2O + Oxaloacetate (R00351, EC 2.3.3.1). Catalysed by citrate synthase: NP048_05085.
(2) Citrate <=> Isocitrate. Citrate <=> cis-Aconitate + H2O (R01325, EC 4.2.1.3). Catalysed by aconitate hydratase A / 2-methylisocitrate dehydratase: acnA (NP048_08515). Then: Isocitrate <=> cis-Aconitate + H2O (R01900, EC 4.2.1.3). Catalysed by aconitate hydratase A / 2-methylisocitrate dehydratase: acnA. Alternatively: Citrate <=> Isocitrate (R01324, EC 4.2.1.3). Catalysed by aconitate hydratase A / 2-methylisocitrate dehydratase: acnA.
(3) Isocitrate => 2-Oxoglutarate. Isocitrate + NADP+ <=> Oxalosuccinate + NADPH + H+ (R01899, EC 1.1.1.42). Catalysed by isocitrate dehydrogenase: NP048_12755. Then: Oxalosuccinate <=> 2-Oxoglutarate + CO2 (R00268, EC 1.1.1.42). Catalysed by isocitrate dehydrogenase: NP048_12755. Alternatively: Isocitrate + NADP+ <=> 2-Oxoglutarate + CO2 + NADPH + H+ (R00267, EC 1.1.1.42). Catalysed by isocitrate dehydrogenase: NP048_12755.
(4) 2-Oxoglutarate + Enzyme N6-(lipoyl)lysine => [Dihydrolipoyllysine-residue succinyltransferase] S-succinyldihydrolipoyllysine. 2-Oxoglutarate + Thiamin diphosphate <=> 3-Carboxy-1-hydroxypropyl-ThPP + CO2 (R00621, EC 1.2.4.2). Catalysed by multifunctional 2-oxoglutarate metabolism enzyme: NP048_06150. Then: 3-Carboxy-1-hydroxypropyl-ThPP + Enzyme N6-(lipoyl)lysine <=> [Dihydrolipoyllysine-residue succinyltransferase] S-succinyldihydrolipoyllysine + Thiamin diphosphate (R03316, EC 1.2.4.2). Catalysed by multifunctional 2-oxoglutarate metabolism enzyme: NP048_06150. Alternatively: 2-Oxoglutarate + Enzyme N6-(lipoyl)lysine <=> [Dihydrolipoyllysine-residue succinyltransferase] S-succinyldihydrolipoyllysine + CO2 (R01700, EC 1.2.4.2). Catalysed by multifunctional 2-oxoglutarate metabolism enzyme: NP048_06150.
(5) [Dihydrolipoyllysine-residue succinyltransferase] S-succinyldihydrolipoyllysine <=> Succinyl-CoA + Enzyme N6-(dihydrolipoyl)lysine. Succinyl-CoA + Enzyme N6-(dihydrolipoyl)lysine <=> CoA + [Dihydrolipoyllysine-residue succinyltransferase] S-succinyldihydrolipoyllysine (R02570, EC 2.3.1.61). Catalysed by multifunctional 2-oxoglutarate metabolism enzyme: NP048_06150.
(6) Enzyme N6-(dihydrolipoyl)lysine <=> Enzyme N6-(lipoyl)lysine. Enzyme N6-(dihydrolipoyl)lysine + NAD+ <=> Enzyme N6-(lipoyl)lysine + NADH + H+ (R07618, EC 1.8.1.4). Catalysed by dihydrolipoyl dehydrogenase: lpdA (NP048_10660).
(7) Succinyl-CoA <=> Succinate. ATP + Succinate + CoA <=> ADP + Orthophosphate + Succinyl-CoA (R00405, EC 6.2.1.5). Catalysed by succinyl-CoA synthetase alpha subunit: sucD (NP048_12795); succinyl-CoA synthetase beta subunit: sucC (NP048_12800).
(8) Succinate <=> Fumarate. Quinone + Succinate <=> Hydroquinone + Fumarate (R02164, EC 1.3.5.1). Catalysed by succinate dehydrogenase flavoprotein subunit: sdhA (NP048_05180), NP048_09715; succinate dehydrogenase iron-sulfur subunit: NP048_05175, NP048_09710; succinate dehydrogenase cytochrome b subunit: sdhC (NP048_05190), NP048_09720; succinate dehydrogenase membrane anchor subunit: NP048_05185.
(9) Fumarate <=> (S)-Malate. (S)-Malate <=> Fumarate + H2O (R01082, EC 4.2.1.2). Catalysed by fumarate hydratase, class II: NP048_04930.
(10) (S)-Malate => Oxaloacetate. (S)-Malate + NAD+ <=> Oxaloacetate + NADH + H+ (R00342, EC 1.1.1.37). Catalysed by malate dehydrogenase: NP048_12740. Alternatively: (S)-Malate + Quinone <=> Oxaloacetate + Hydroquinone (R00361, EC 1.1.5.4). Catalysed by malate dehydrogenase (quinone): mqo (NP048_09675).

[Pyruvate oxidation, pyruvate => acetyl-CoA (module M00307, complete in this genome)]
(1) Pyruvate + Thiamin diphosphate => 2-(alpha-Hydroxyethyl)thiamine diphosphate. Pyruvate + Thiamin diphosphate <=> 2-(alpha-Hydroxyethyl)thiamine diphosphate + CO2 (R00014, EC 1.2.4.1). Catalysed by pyruvate dehydrogenase E1 component: aceE (NP048_10905).
(2) 2-(alpha-Hydroxyethyl)thiamine diphosphate + Enzyme N6-(lipoyl)lysine <=> [Dihydrolipoyllysine-residue acetyltransferase] S-acetyldihydrolipoyllysine + Thiamin diphosphate (R03270, EC 1.2.4.1). Catalysed by pyruvate dehydrogenase E1 component: aceE.
(3) [Dihydrolipoyllysine-residue acetyltransferase] S-acetyldihydrolipoyllysine <=> Acetyl-CoA + Enzyme N6-(dihydrolipoyl)lysine. Acetyl-CoA + Enzyme N6-(dihydrolipoyl)lysine <=> CoA + [Dihydrolipoyllysine-residue acetyltransferase] S-acetyldihydrolipoyllysine (R02569, EC 2.3.1.12). Catalysed by pyruvate dehydrogenase E2 component (dihydrolipoyllysine-residue acetyltransferase): sucB (NP048_10665).
* Alternative to steps 1-3: Pyruvate => Acetyl-CoA. Pyruvate + CoA + NAD+ <=> Acetyl-CoA + CO2 + NADH + H+ (R00209, EC 1.2.1.104). Catalysed by pyruvate dehydrogenase E1 component: aceE; dihydrolipoyl dehydrogenase: lpdA; pyruvate dehydrogenase E2 component (dihydrolipoyllysine-residue acetyltransferase): sucB.
(4) Enzyme N6-(dihydrolipoyl)lysine <=> Enzyme N6-(lipoyl)lysine. Reaction R07618 (lpdA), as in step 6 of module M00009.

[Further reactions]
* Oxaloacetate => Phosphoenolpyruvate. GTP + Oxaloacetate <=> GDP + Phosphoenolpyruvate + CO2 (R00431, EC 4.1.1.32). Catalysed by phosphoenolpyruvate carboxykinase (GTP): NP048_00320.
* Oxaloacetate => Phosphoenolpyruvate. ITP + Oxaloacetate <=> IDP + Phosphoenolpyruvate + CO2 (R00726, EC 4.1.1.32). Catalysed by phosphoenolpyruvate carboxykinase (GTP): NP048_00320.

[Modules complete in this genome]
* Citrate cycle, first carbon oxidation, oxaloacetate => 2-oxoglutarate (M00010)
* Citrate cycle, second carbon oxidation, 2-oxoglutarate => oxaloacetate (M00011)
* Citrate cycle (TCA cycle, Krebs cycle) (M00009)
* Pyruvate oxidation, pyruvate => acetyl-CoA (M00307)
